23S rRNA modification in Candidatus Nanogingivalaceae bacterium

Genome GCA_015257785.3 (Other_Bacteria); 2 of 12 orthologous groups present.

- RlmH, 23S rRNA pseudoU1915 N3-methylase RlmH (COG1576; EC 2.1.1.177): HXK95_000195 (QWB91631.1, 152 aa)
- RluA, 23S rRNA- or tRNA-specific pseudouridine synthase RluA (COG0564; EC 5.4.99.28;EC 5.4.99.29): HXK95_001730 (QWB91915.1, 397 aa)
Not found in this genome: RlmE (COG0293), RlmF (COG3129), RlmJ (COG2961), RlmK (COG1092), RlmL (COG0116), RlmM (COG2933), RlmN (COG0820), RlhA (COG0826), MrnC (COG1939), YhaM (COG3481)
